Methionine Metabolism in Arenibacter latericius DSM 15913
Subsystem of EMBL GEMs Arenibacter latericius DSM 15913, a genome-scale metabolic model of Arenibacter latericius DSM 15913. It holds 19 reactions and 15 genes.
The model file names no subsystems; reactions are grouped by the subsystem or pathway that their identifiers have in BiGG, VMH, KEGG or MetaCyc, so a group may be only a fragment of its pathway.

1. Homoserine O trans acetylase, EC 2.3.1.31
   Acetyl-CoA + L-Homoserine <=> CoA + O Acetyl L homoserine  (cytosol)
   Genes: WP_026808500.1

2. O acetylhomoserine  thiol  lyase, EC 2.5.1.49
   Hydrogen sulfide + O Acetyl L homoserine => Acetate + H+ + L-Homocysteine  (cytosol)
   Genes: WP_026808500.1 or WP_026808637.1

3. Adenosylhomocysteinase, EC 3.3.1.1
   S-Adenosyl-L-homocysteine + H2O <=> Adenosine + L-Homocysteine  (cytosol)
   Genes: WP_026809083.1

4. Cystathionine beta synthase, EC 4.2.1.22
   L-Homocysteine + L-Serine => L-Cystathionine + H2O  (cytosol)
   Genes: WP_026810400.1 or WP_026811066.1 or WP_026811745.1

5. Cystathionine g lyase, EC 4.4.1.1
   L-Cystathionine + H2O => 2-Oxobutanoate + L-Cysteine + Ammonium  (cytosol)
   Genes: WP_026808637.1

6. Metb1, EC 2.5.1.48
   L-Cysteine + O Acetyl L homoserine => Acetate + L-Cystathionine + H+  (cytosol)
   Genes: WP_026808637.1

7. O-succinylhomoserine lyase (L-cysteine), EC 2.5.1.48
   L-Cysteine + O-Succinyl-L-homoserine => L-Cystathionine + H+ + Succinate  (cytosol)
   Genes: WP_026808500.1 or WP_026808637.1 or (WP_026808498.1 and WP_026808637.1)

8. Methionine synthase, EC 2.1.1.13
   5-Methyltetrahydrofolate + L-Homocysteine => H+ + L-Methionine + 5,6,7,8-Tetrahydrofolate  (cytosol)
   Genes: WP_084148710.1

9. Methionine adenosyltransferase, EC 2.5.1.6
   ATP + H2O + L-Methionine => S-Adenosyl-L-methionine + Phosphate + Diphosphate  (cytosol)
   Genes: WP_026808501.1

10. Cytosine 5 methyltransferase, EC 2.1.1.37
   S-Adenosyl-L-methionine + Cytosine <=> S-Adenosyl-L-homocysteine + H+ + 5-Methylcytosine  (cytosol)

11. Methionine g lyase, EC 4.4.1.11
   H2O + L-Methionine => 2-Oxobutanoate + Ammonium + Methanethiol  (cytosol)
   Genes: WP_026808498.1

12. Methionine oxidation (spontaneous)
   Hydrogen peroxide + L-Methionine => H2O + L-Methionine Sulfoxide  (cytosol)
   Genes: none (spontaneous)

13. L-methionine-S-oxide reductase, EC 1.8.4.14
   L-Methionine Sulfoxide + Reduced thioredoxin => H2O + L-Methionine + Oxidized thioredoxin  (cytosol)
   Genes: WP_026809833.1 or (WP_026809833.1 and WP_026811575.1) or (WP_026809833.1 and WP_034256410.1)

14. Methionine oxidation 2 (spontaneous)
   Hydrogen peroxide + L-Methionine => H2O + L-methionine-R-sulfoxide  (cytosol)
   Genes: none (spontaneous)

15. L-methionine-R-sulfoxide reductase, EC 1.8.4.14
   L-methionine-R-sulfoxide + Reduced thioredoxin => H2O + L-Methionine + Oxidized thioredoxin  (cytosol)
   Genes: WP_026809679.1 or (WP_026809834.1 and WP_026811575.1) or (WP_026809834.1 and WP_034256410.1)

16. METS, EC 2.1.1.13
   5-Methyltetrahydrofolate + L-Homocysteine => L-Methionine + 5,6,7,8-Tetrahydrofolate  (cytosol)
   Genes: WP_084148710.1

17. Homoserine O-succinyltransferase, EC 2.3.1.46
   L-Homoserine + Succinyl-CoA => CoA + O-Succinyl-L-homoserine  (cytosol)

18. O-succinylhomoserine lyase (H2S), EC 2.5.1.48
   Hydrogen sulfide + O-Succinyl-L-homoserine => H+ + L-Homocysteine + Succinate  (cytosol)
   Genes: WP_026808500.1 or WP_026808637.1

19. O succinylhomoserine lyase  elimination   reversible, EC 4.2.99.9
   H2O + O-Succinyl-L-homoserine => 2-Oxobutanoate + H+ + Ammonium + Succinate  (cytosol)
   Genes: WP_026808637.1 or WP_026810799.1 or (WP_026808498.1 and WP_026808637.1)

Genes: WP_026809083.1, WP_026808500.1, WP_026808637.1, WP_026810400.1, WP_026811066.1, WP_026811745.1, WP_026808501.1, WP_026808498.1, WP_084148710.1, WP_026809833.1, WP_026811575.1, WP_034256410.1, WP_026809679.1, WP_026809834.1, WP_026810799.1